# Secondary metabolism > terpenoids > carotenoid biosynthesis > xanthophylls > neoxanthin synthase (ABA4)

Organism: Beta vulgaris subsp. vulgaris
Source: MapMan bin assignment (MapMan store resource 534)

Genes assigned to this bin (1):
- bv2_026900_yyoi

Identifier: 9.1.6.2.4
Parent bin: Secondary metabolism > terpenoids > carotenoid biosynthesis > xanthophylls
